Organism: Bifidobacterium anseris. Proteins placed by automatic annotation (unreviewed entries).

Sub-pathway: UMP from uracil
Step 1 of 1: uracil phosphoribosyltransferase (EC 2.4.2.9). Genes: upp (CGZ88_1239, A0A2N5IXS2)
  UMP + diphosphate = 5-phospho-alpha-D-ribose 1-diphosphate + uracil [RHEA:13017]

Pathway: UMP biosynthesis via salvage pathway (pyrimidine metabolism) in Bifidobacterium anseris.
